IMP biosynthesis via salvage pathway in Virgibacillus pantothenticus

Class: Purine metabolism. Proteins placed by automatic annotation (unreviewed entries).

Sub-pathway: IMP from hypoxanthine
Step 1 of 1: hypoxanthine phosphoribosyltransferase (EC 2.4.2.8). Genes: AFK71_05020 (A0A0L0QSD5)
  GMP + diphosphate = guanine + 5-phospho-alpha-D-ribose 1-diphosphate [RHEA:25424]
  IMP + diphosphate = hypoxanthine + 5-phospho-alpha-D-ribose 1-diphosphate [RHEA:17973]
